Hydrogen sulfide biosynthesis in Bathymodiolus thermophilus thioautotrophic gill symbiont

Class: Sulfur metabolism. Proteins placed by automatic annotation (unreviewed entries).

Sub-pathway: sulfite from sulfate
Step 1 of 3: sulfate adenylyltransferase (EC 2.7.7.4). Genes: sat (THERMOS_573, A0A8H8XCX8)
  sulfate + ATP + H(+) = adenosine 5'-phosphosulfate + diphosphate [RHEA:18133]
